Organism: Xanthomarina spongicola. Proteins placed by automatic annotation (unreviewed entries).

Member: UDP-glucose 4-epimerase (EC 5.1.3.2). Genes: LX78_00695 (A0A316DT74)
  UDP-alpha-D-glucose = UDP-alpha-D-galactose [RHEA:22168]

Pathway: galactose metabolism (carbohydrate metabolism) in Xanthomarina spongicola.
